Carbon fixation pathways in prokaryotes - Janthinobacterium svalbardensis
KEGG pathway jsv00720
Organism: Janthinobacterium svalbardensis (Prokaryotes > Bacteria > Betaproteobacteria > Janthinobacterium)
Projected from a reference pathway through KEGG orthologs, so not all of it need apply to this organism.
Class: Metabolism > Energy metabolism

Carbon fixation is an important pathway for autotrophs living in various environments. Plants and cyanobacteria fix CO2 as organic compounds using solar energy mainly by the reductive pentose phosphate cycle (also called Calvin cycle, Calvin-Benson cycle, or Calvin-Benson-Bassham cycle). There are, at least, five additional carbon fixation pathways known to exist in autotrophic bacteria and archaea, which differ in reducing compounds, energy source, and oxygen sensitivity of enzymes. (i) The reductive citric acid cycle (Arnon-Buchanan cycle) is found in microaerophiles and anaerobes, such as green sulfur bacteria. In one complete turn of this cycle, four molecules of CO2 are fixed by the enzymes that are sensitive to oxygen, resulting in the production of one molecule of oxaloacetate, which is itself an intermediate of the cycle. (ii) The reductive acetyl-CoA pathway (Wood-Ljungdahl pathway) is found in strictly anaerobic bacteria and archaea (Proteobacteria, Planctomycetes, Spirochaetes, and Euryarchaeota), some of which are methane-forming. A bifunctional enzyme, carbon monoxide dehydrogenase/acetyl-CoA synthase, catalyzes the reactions from CO2 to CO and from CO2 to a methyl group, and then to generate acetyl-CoA. (iii) The 3-hydroxypropionate bicycle is found in some green non-sulphur bacteria of the family Chloroflexaceae. In one complete turn of this bicycle, three molecules of bicarbonate are converted into one molecule of pyruvate. In addition, this bicycle provides the secondary benefit of useful intermediates for biosynthesis: acetyl-CoA, glyoxylate, and succinyl-CoA. (iv) The hydroxypropionate-hydroxybutyrate cycle is found in aerobic Crenarchaeota, Acidianus, Metallosphaera, and Sulfolobales. Some of the intermediates and the carboxylation reactions are the same as in the 3-hydroxypropionate bicycle. One complete turn of this cycle generates two molecules of acetyl-CoA, one of which is reutilized in the the cycle and the other is removed for cell material biosynthesis. (v) The dicarboxylate-hydroxybutyrate cycle was named after its intermediates: succinate (a kind of dicarboxylate) and hydroxybutyrate. This cycle has been found only in Ignicoccus hospitals, a strictly anaerobic hyperthermophilic archaea. Recent genome study suggests that this cycle may exist in Desulfurococcales (to which Ignicoccus belongs) and Thermoproteales (a taxon close to the origin of archaea). The first half of the cycle, from acetyl-CoA to succinate-CoA, corresponds to the reductive citric acid cycle and the latter half of the cycle, from succinate-CoA to two molecules of acetyl-CoA, corresponds to the hydroxypropionate-hydroxybutyrate cycle.

Phosphate acetyltransferase-acetate kinase pathway, acetyl-CoA => acetate (module M00579, complete in this genome):
1. Acetyl-CoA <=> Acetyl phosphate. Acetyl-CoA + Orthophosphate <=> CoA + Acetyl phosphate (R00230, EC 2.3.1.8). Catalysed by phosphate acetyltransferase: pta (CNX70_10685), CNX70_25780.
2. Acetyl phosphate <=> Acetate. ATP + Acetate <=> ADP + Acetyl phosphate (R00315, EC 2.7.2.1). Catalysed by acetate kinase: CNX70_25775.

Reductive citrate cycle (Arnon-Buchanan cycle) (module M00173, partly present):
1. Acetyl-CoA => Pyruvate. Reaction R01196 or R10866. No gene is listed for this step.
2. Pyruvate => Phosphoenolpyruvate. ATP + Pyruvate + H2O <=> AMP + Phosphoenolpyruvate + Orthophosphate (R00199, EC 2.7.9.2). Catalysed by pyruvate, water dikinase: CNX70_13635.
3. Phosphoenolpyruvate => Oxaloacetate. Orthophosphate + Oxaloacetate <=> H2O + Phosphoenolpyruvate + CO2 (R00345, EC 4.1.1.31). Catalysed by phosphoenolpyruvate carboxylase: CNX70_10520, CNX70_16995.
4. Oxaloacetate => (S)-Malate. (S)-Malate + NAD+ <=> Oxaloacetate + NADH + H+ (R00342, EC 1.1.1.37). Catalysed by malate dehydrogenase: CNX70_21610.
5. (S)-Malate <=> Fumarate. (S)-Malate <=> Fumarate + H2O (R01082, EC 4.2.1.2). Catalysed by fumarate hydratase, class I: CNX70_06955; fumarate hydratase, class II: fumC (CNX70_07625).
6. Fumarate <=> Succinate. Quinone + Succinate <=> Hydroquinone + Fumarate (R02164, EC 1.3.5.1). Catalysed by succinate dehydrogenase flavoprotein subunit: CNX70_21590; succinate dehydrogenase iron-sulfur subunit: sdhB (CNX70_21585); succinate dehydrogenase cytochrome b subunit: sdhC (CNX70_21600); succinate dehydrogenase membrane anchor subunit: sdhD (CNX70_21595).
7. Succinate => Succinyl-CoA. ATP + Succinate + CoA <=> ADP + Orthophosphate + Succinyl-CoA (R00405, EC 6.2.1.5). Catalysed by succinyl-CoA synthetase alpha subunit: CNX70_26540; succinyl-CoA synthetase beta subunit: CNX70_26545.
8. Succinyl-CoA => 2-Oxoglutarate. Reaction R01197. No gene is listed for this step.
9. 2-Oxoglutarate => Isocitrate. Isocitrate + NADP+ <=> 2-Oxoglutarate + CO2 + NADPH + H+ (R00267, EC 1.1.1.42). Catalysed by isocitrate dehydrogenase: CNX70_08735, CNX70_17380.
10. Isocitrate => cis-Aconitate. Isocitrate <=> cis-Aconitate + H2O (R01900, EC 4.2.1.3). Catalysed by aconitate hydratase: acnA (CNX70_21625).
11. cis-Aconitate => Citrate. Citrate <=> cis-Aconitate + H2O (R01325, EC 4.2.1.3). Catalysed by aconitate hydratase: acnA.
12. Citrate => (3S)-Citryl-CoA. Reaction R01322. No gene is listed for this step.
13. (3S)-Citryl-CoA => Oxaloacetate + Acetyl-CoA. Reaction R00354. No gene is listed for this step.

Further reactions:
Acetyl-CoA => Malonyl-CoA. ATP + Acetyl-CoA + HCO3- <=> ADP + Orthophosphate + Malonyl-CoA (R00742, EC 6.4.1.2). Catalysed by acetyl-CoA carboxylase, biotin carboxylase subunit: accC (CNX70_25445); acetyl-CoA carboxylase carboxyl transferase subunit alpha: CNX70_11580; acetyl-CoA carboxylase carboxyl transferase subunit beta: CNX70_22340; acetyl-CoA carboxylase biotin carboxyl carrier protein: accB (CNX70_25440).
Acetoacetyl-CoA => Acetyl-CoA. 2 Acetyl-CoA <=> CoA + Acetoacetyl-CoA (R00238, EC 2.3.1.9). Catalysed by acetyl-CoA C-acetyltransferase: CNX70_00795, CNX70_02130.
10-Formyltetrahydrofolate => 5,10-Methenyltetrahydrofolate. 5,10-Methenyltetrahydrofolate + H2O <=> 10-Formyltetrahydrofolate + H+ (R01655, EC 3.5.4.9). Catalysed by methylenetetrahydrofolate dehydrogenase (NADP+) / methenyltetrahydrofolate cyclohydrolase: CNX70_24020.
5,10-Methenyltetrahydrofolate => 5,10-Methylenetetrahydrofolate. 5,10-Methylenetetrahydrofolate + NADP+ <=> 5,10-Methenyltetrahydrofolate + NADPH (R01220, EC 1.5.1.5). Catalysed by methylenetetrahydrofolate dehydrogenase (NADP+) / methenyltetrahydrofolate cyclohydrolase: CNX70_24020.
5,10-Methylenetetrahydrofolate => 5-Methyltetrahydrofolate. 5-Methyltetrahydrofolate + NAD+ <=> 5,10-Methylenetetrahydrofolate + NADH + H+ (R07168, EC 1.5.1.54). Catalysed by methylenetetrahydrofolate reductase (NADH): metF (CNX70_02855).
Acetate => Acetyl-CoA. ATP + Acetate + CoA <=> AMP + Diphosphate + Acetyl-CoA (R00235, EC 6.2.1.1). Catalysed by acetyl-CoA synthetase: acs (CNX70_06965).

Modules complete in this genome:
Phosphate acetyltransferase-acetate kinase pathway, acetyl-CoA => acetate (M00579)
